Glycine cleavage in Collinsella aerofaciens C11

Genome GCF_003856815.1 (Actinomycetota); 1 of 5 orthologous groups present.

- Lpd, Dihydrolipoyl dehydrogenase (COG1249; EC 1.8.1.4): CV096_RS00360 (WP_231500820.1, 676 aa), CV096_RS01695 (WP_124785894.1, 649 aa)
  N(6)-[(R)-dihydrolipoyl]-L-lysyl-[protein] + NAD(+) = N(6)-[(R)-lipoyl]-L-lysyl-[protein] + NADH + H(+)
Not found in this genome: GcvP1 (COG0403), GcvP2 (COG1003), GcvT (COG0404), GcvH (COG0509)
